Pathway: Glycine, serine and threonine metabolism - Sediminicola sp. YIK13
KEGG pathway syi00260
Organism: Sediminicola sp. YIK13 (Prokaryotes > Bacteria > Bacteroidota > Sediminicola)
The steps and any description are KEGG's general ones. This genome's genes are matched to them by orthology.
Class: Metabolism > Amino acid metabolism

[Threonine biosynthesis, aspartate => homoserine => threonine (module M00018, complete in this genome)]
1. L-Aspartate => 4-Phospho-L-aspartate. ATP + L-Aspartate <=> ADP + 4-Phospho-L-aspartate (R00480, EC 2.7.2.4). Catalysed by aspartate kinase: SB49_10435; bifunctional aspartokinase / homoserine dehydrogenase 1: SB49_02110, SB49_15200.
2. 4-Phospho-L-aspartate => L-Aspartate 4-semialdehyde. L-Aspartate 4-semialdehyde + Orthophosphate + NADP+ <=> 4-Phospho-L-aspartate + NADPH + H+ (R02291, EC 1.2.1.11). Catalysed by aspartate-semialdehyde dehydrogenase: SB49_12530.
3. L-Aspartate 4-semialdehyde <=> L-Homoserine. L-Homoserine + NAD+ <=> L-Aspartate 4-semialdehyde + NADH + H+ (R01773, EC 1.1.1.3). Catalysed by bifunctional aspartokinase / homoserine dehydrogenase 1: SB49_02110, SB49_15200. Alternatively: L-Homoserine + NADP+ <=> L-Aspartate 4-semialdehyde + NADPH + H+ (R01775, EC 1.1.1.3). Catalysed by bifunctional aspartokinase / homoserine dehydrogenase 1: SB49_02110, SB49_15200.
4. L-Homoserine => O-Phospho-L-homoserine. ATP + L-Homoserine <=> ADP + O-Phospho-L-homoserine (R01771, EC 2.7.1.39). Catalysed by homoserine kinase: SB49_02105.
5. O-Phospho-L-homoserine => L-Threonine. O-Phospho-L-homoserine + H2O <=> L-Threonine + Orthophosphate (R01466, EC 4.2.3.1). Catalysed by threonine synthase: SB49_02100.

[Glycine cleavage system (module M00621, complete in this genome)]
1. Glycine + Lipoylprotein <=> [Protein]-S8-aminomethyldihydrolipoyllysine + CO2 (R03425, EC 1.4.4.2). Catalysed by glycine cleavage system P protein (glycine dehydrogenase): SB49_08970.
2. [Protein]-S8-aminomethyldihydrolipoyllysine + Tetrahydrofolate <=> Dihydrolipoylprotein + 5,10-Methylenetetrahydrofolate + Ammonia (R04125, EC 2.1.2.10). Catalysed by glycine cleavage system T protein (aminomethyltransferase): SB49_02090.
3. Dihydrolipoylprotein => Lipoylprotein. Dihydrolipoylprotein + NAD+ <=> Lipoylprotein + NADH + H+ (R03815, EC 1.8.1.4). Catalysed by dihydrolipoyl dehydrogenase: SB49_01850, SB49_03345.
4. From the substrate of step 2: Glycine + Tetrahydrofolate => Ammonia + 5,10-Methylenetetrahydrofolate. Glycine + Tetrahydrofolate + NAD+ <=> 5,10-Methylenetetrahydrofolate + Ammonia + CO2 + NADH + H+ (R01221, EC 1.4.1.27). Catalysed by glycine cleavage system P protein (glycine dehydrogenase): SB49_08970; dihydrolipoyl dehydrogenase: SB49_01850, SB49_03345; glycine cleavage system T protein (aminomethyltransferase): SB49_02090; glycine cleavage system H protein: SB49_14740.

[Serine biosynthesis, glycerate-3P => serine (module M00020, partly present)]
1. 3-Phospho-D-glycerate <=> 3-Phosphonooxypyruvate. 3-Phospho-D-glycerate + NAD+ <=> 3-Phosphonooxypyruvate + NADH + H+ (R01513, EC 1.1.1.95). Catalysed by D-3-phosphoglycerate dehydrogenase / 2-oxoglutarate reductase: SB49_05655, SB49_10390, SB49_04655.
2. 3-Phosphonooxypyruvate <=> O-Phospho-L-serine. O-Phospho-L-serine + 2-Oxoglutarate <=> 3-Phosphonooxypyruvate + L-Glutamate (R04173, EC 2.6.1.52). Catalysed by phosphoserine aminotransferase: SB49_04650.
3. O-Phospho-L-serine => L-Serine. Reaction R00582. No gene is listed for this step.

[Further reactions]
  Glycine <=> L-Serine. 5,10-Methylenetetrahydrofolate + Glycine + H2O <=> Tetrahydrofolate + L-Serine (R00945, EC 2.1.2.1). Catalysed by glycine hydroxymethyltransferase: glyA (SB49_05225).
  L-Serine => Pyruvate. L-Serine <=> Pyruvate + Ammonia (R00220, EC 4.3.1.17, 4.3.1.19). Catalysed by L-serine dehydratase: SB49_05105; threonine dehydratase: SB49_02015, SB49_03465.
  L-Serine + L-Homocysteine => L-Cystathionine. L-Serine + L-Homocysteine <=> L-Cystathionine + H2O (R01290, EC 4.2.1.22). Catalysed by cystathionine beta-synthase: SB49_04880, SB49_08320.
  L-2,4-Diaminobutanoate => 1,3-Diaminopropane. L-2,4-Diaminobutanoate <=> 1,3-Diaminopropane + CO2 (R07650, EC 4.1.1.86). Catalysed by L-2,4-diaminobutyrate decarboxylase: SB49_05955.
  L-Threonine <=> Glycine. L-Threonine <=> Glycine + Acetaldehyde (R00751, EC 4.1.2.48). Catalysed by threonine aldolase: SB49_04900.
  Glycine <=> L-2-Amino-3-oxobutanoic acid. Acetyl-CoA + Glycine <=> CoA + L-2-Amino-3-oxobutanoic acid (R00371, EC 2.3.1.29). Catalysed by glycine C-acetyltransferase: SB49_04875, SB49_12820.
  Glycine <=> L-Allothreonine. L-Allothreonine <=> Glycine + Acetaldehyde (R06171, EC 4.1.2.48). Catalysed by threonine aldolase: SB49_04900.
  L-Allothreonine => L-2-Amino-3-oxobutanoic acid. L-Allothreonine + NADP+ <=> L-2-Amino-3-oxobutanoic acid + NADPH + H+ (R10851, EC 1.1.1.381). Catalysed by 3-hydroxy acid dehydrogenase / malonic semialdehyde reductase: SB49_12980.
  L-Threonine => 2-Oxobutanoate. L-Threonine <=> 2-Oxobutanoate + Ammonia (R00996, EC 4.3.1.19). Catalysed by threonine dehydratase: SB49_02015, SB49_03465.
  L-Serine => L-Cysteine. L-Serine + Hydrogen sulfide <=> L-Cysteine + H2O (R00891, EC 4.2.1.22). Catalysed by cystathionine beta-synthase: SB49_04880, SB49_08320.
  L-Serine => Phosphatidylserine. CDP-diacylglycerol + L-Serine <=> CMP + Phosphatidylserine (R01800, EC 2.7.8.8). Catalysed by CDP-diacylglycerol---serine O-phosphatidyltransferase: SB49_06840.
  L-Serine => L-Tryptophan. L-Serine + Indoleglycerol phosphate <=> L-Tryptophan + D-Glyceraldehyde 3-phosphate + H2O (R02722, EC 4.2.1.20). Catalysed by tryptophan synthase alpha chain: SB49_00825; tryptophan synthase beta chain: SB49_00830.
  D-Glycerate <=> Hydroxypyruvate. D-Glycerate + NAD+ <=> Hydroxypyruvate + NADH + H+ (R01388, EC 1.1.1.81). Catalysed by glyoxylate/hydroxypyruvate reductase: SB49_04295.
  D-Glycerate <=> Hydroxypyruvate. D-Glycerate + NADP+ <=> Hydroxypyruvate + NADPH + H+ (R01392, EC 1.1.1.79, 1.1.1.81). Catalysed by glyoxylate/hydroxypyruvate reductase: SB49_04295.
  D-Glycerate => 2-Phospho-D-glycerate. D-Glycerate + ATP <=> 2-Phospho-D-glycerate + ADP (R08572, EC 2.7.1.165). Catalysed by glycerate 2-kinase: SB49_05530.
  2-Phospho-D-glycerate <=> 3-Phospho-D-glycerate (R01518, EC 5.4.2.12). Catalysed by 2,3-bisphosphoglycerate-independent phosphoglycerate mutase: SB49_00475.

[Modules complete in this genome]
  Threonine biosynthesis, aspartate => homoserine => threonine (M00018)
  Glycine cleavage system (M00621)
